Organism: Streptomyces cadmiisoli. Proteins placed by automatic annotation (unreviewed entries).

Sub-pathway: pyridoxine 5'-phosphate from D-erythrose 4-phosphate
Step 3 of 5: phosphoserine transaminase (EC 2.6.1.52). Genes: serC (DN051_21945, A0A2Z4J1C8)
  4-(phosphooxy)-L-threonine + 2-oxoglutarate = (R)-3-hydroxy-2-oxo-4-phosphooxybutanoate + L-glutamate [RHEA:16573]
  O-phospho-L-serine + 2-oxoglutarate = 3-phosphooxypyruvate + L-glutamate [RHEA:14329]

Pathway: pyridoxine 5'-phosphate biosynthesis (cofactor biosynthesis) in Streptomyces cadmiisoli.
